# Virion - Ebolavirus, Lyssavirus and Morbillivirus - Oryx dammah (scimitar-horned oryx)
KEGG pathway oda03265
Organism: Oryx dammah (scimitar-horned oryx) (Eukaryotes > Animals > Mammals > Artiodactyla)
Genes are placed on KEGG's reference pathway by orthology. The organism may not use every step.
Class: Genetic Information Processing > Information processing in viruses

Genes:
  NGFR (120867310): tumor necrosis factor receptor superfamily member 16 [K02583]
  120880392: membrane cofactor protein-like [K04007]
  120880393: membrane cofactor protein-like isoform X1 [K04007]
  120880427: membrane cofactor protein-like [K04007]
  120880428: membrane cofactor protein-like [K04007]
  CHRNA1 (120854289): acetylcholine receptor subunit alpha [K04803]
  NCAM1 (120876261): neural cell adhesion molecule 1 isoform X1 [K06491]
  NCAM2 (120882138): neural cell adhesion molecule 2 [K06491]
  SLAMF1 (120855570): signaling lymphocytic activation molecule family member 1 [K06536]
  CD209 (120863899): CD209 antigen [K06563]
  NECTIN4 (120855557): poliovirus receptor-related 4 [K06593]
  120866084: asialoglycoprotein receptor 1-like [K10063]
  120880833: NPC intracellular cholesterol transporter 1 [K12385]
  120855416: low affinity immunoglobulin gamma Fc region receptor II-like [K12560]
